Biosynthesis of various plant secondary metabolites - Devosia neptuniae
KEGG pathway dnp00999
Organism: Devosia neptuniae (Prokaryotes > Bacteria > Alphaproteobacteria > Devosia)
Projected from a reference pathway through KEGG orthologs, so not all of it need apply to this organism.
Class: Metabolism > Biosynthesis of other secondary metabolites

[Reactions]
L-Methionine => S-Adenosyl-L-methionine. Orthophosphate + Diphosphate + S-Adenosyl-L-methionine <=> ATP + L-Methionine + H2O (R00177, EC 2.5.1.6). Catalysed by S-adenosylmethionine synthetase: metK (N8A98_08865).
cis-beta-D-Glucosyl-2-hydroxycinnamate => cis-2-Hydroxycinnamate. cis-beta-D-Glucosyl-2-hydroxycinnamate + H2O <=> cis-2-Hydroxycinnamate + D-Glucose (R04998, EC 3.2.1.21). Catalysed by beta-glucosidase: N8A98_19755; beta-glucosidase: N8A98_03430.
3-Dehydroshikimate => 3,5-Dehydroshikimate. 3-Dehydroshikimate + NADP+ <=> 3,5-Dehydroshikimate + NADPH + H+ (R12885, EC 1.1.1.25). Catalysed by shikimate dehydrogenase: N8A98_09495.
